# Tryptophan metabolism - Paraburkholderia graminis
KEGG pathway pgp00380
Organism: Paraburkholderia graminis (Prokaryotes > Bacteria > Betaproteobacteria > Paraburkholderia)
Genes are placed on KEGG's reference pathway by orthology. The organism may not use every step.
Class: Metabolism > Amino acid metabolism

Tryptophan metabolism, tryptophan => kynurenine => 2-aminomuconate (module M00038, partly present)
(1) L-Tryptophan => L-Formylkynurenine. L-Tryptophan + Oxygen <=> L-Formylkynurenine (R00678, EC 1.13.11.11). Catalysed by tryptophan 2,3-dioxygenase: kynA (CUJ91_14555), kynA (CUJ91_32450).
(2) L-Formylkynurenine => L-Kynurenine. L-Formylkynurenine + H2O <=> Formate + L-Kynurenine (R01959, EC 3.5.1.9). Catalysed by arylformamidase: kynB (CUJ91_14545), CUJ91_33535.
(3) L-Kynurenine => 3-Hydroxy-L-kynurenine. Reaction R01960. No gene is listed for this step.
(4) 3-Hydroxy-L-kynurenine => 3-Hydroxyanthranilate. 3-Hydroxy-L-kynurenine + H2O <=> 3-Hydroxyanthranilate + L-Alanine (R02668, EC 3.7.1.3). Catalysed by kynureninase: kynU (CUJ91_14550).
(5) 3-Hydroxyanthranilate => 2-Amino-3-carboxymuconate semialdehyde. Reaction R02665. No gene is listed for this step.
(6) 2-Amino-3-carboxymuconate semialdehyde => 2-Aminomuconate semialdehyde. 2-Amino-3-carboxymuconate semialdehyde <=> 2-Aminomuconate semialdehyde + CO2 (R04323, EC 4.1.1.45). Catalysed by aminocarboxymuconate-semialdehyde decarboxylase: CUJ91_32325.
(7) 2-Aminomuconate semialdehyde => 2-Aminomuconate. Reaction R03889. No gene is listed for this step.

Further reactions
- 3-Hydroxyanthranilate => Cinnavalininate. 2 3-Hydroxyanthranilate + 4 Oxygen <=> Cinnavalininate + 2 Superoxide + 2 Hydrogen peroxide + 2 H+ (R02670, EC 1.11.1.6). Catalysed by catalase: CUJ91_02520, CUJ91_26375.
- Indole-3-acetaldehyde => Indole-3-acetate. Indole-3-acetaldehyde + NAD+ + H2O <=> Indole-3-acetate + NADH + H+ (R02678, EC 1.2.1.3). Catalysed by aldehyde dehydrogenase (NAD+): CUJ91_04375, CUJ91_09170, CUJ91_09680, CUJ91_19215, CUJ91_19455, CUJ91_19750, CUJ91_31550.
- L-Tryptophan => (Indol-3-yl)acetamide. L-Tryptophan + Oxygen <=> (Indol-3-yl)acetamide + CO2 + H2O (R00679, EC 1.13.12.3). Catalysed by tryptophan 2-monooxygenase: CUJ91_23665.
- (Indol-3-yl)acetamide => Indole-3-acetate. (Indol-3-yl)acetamide + H2O <=> Indole-3-acetate + Ammonia (R03096, EC 3.5.1.4, 3.5.1.-). Catalysed by amidase: CUJ91_00270, CUJ91_00960, CUJ91_26520, CUJ91_27525, CUJ91_29510, CUJ91_33355; indoleacetamide hydrolase: CUJ91_21745.
- 3-Indoleacetonitrile => Indole-3-acetate. 3-Indoleacetonitrile + 2 H2O <=> Indole-3-acetate + Ammonia (R03093, EC 3.5.5.1). Catalysed by nitrilase: CUJ91_24870.
- 3-Indoleacetonitrile => (Indol-3-yl)acetamide. (Indol-3-yl)acetamide <=> 3-Indoleacetonitrile + H2O (R04020, EC 4.2.1.84). Catalysed by nitrile hydratase subunit alpha: nthA (CUJ91_33765); nitrile hydratase subunit beta: nthB (CUJ91_33760).
- L-Formylkynurenine => Formylanthranilate. L-Formylkynurenine + H2O <=> Formylanthranilate + L-Alanine (R03936, EC 3.7.1.3). Catalysed by kynureninase: kynU.
- Formylanthranilate => Anthranilate. Formylanthranilate + H2O <=> Formate + Anthranilate (R00988, EC 3.5.1.9). Catalysed by arylformamidase: kynB, CUJ91_33535.
- L-Kynurenine => Anthranilate. L-Kynurenine + H2O <=> Anthranilate + L-Alanine (R00987, EC 3.7.1.3). Catalysed by kynureninase: kynU.
- 2-Oxoadipate => Glutaryl-CoA. 2-Oxoadipate + CoA + NAD+ <=> Glutaryl-CoA + CO2 + NADH + H+ (R01933, EC 1.2.1.-). Catalysed by dihydrolipoyl dehydrogenase: lpdA (CUJ91_10045), lpdA (CUJ91_11680), CUJ91_28710; 2-oxoglutarate dehydrogenase E2 component (dihydrolipoamide succinyltransferase): CUJ91_10050.
- Glutaryl-CoA => Crotonoyl-CoA. Glutaryl-CoA + Electron-transferring flavoprotein <=> Crotonoyl-CoA + Reduced electron-transferring flavoprotein + CO2 (R02488, EC 1.3.8.6). Catalysed by glutaryl-CoA dehydrogenase: CUJ91_02830.
- Crotonoyl-CoA => (S)-3-Hydroxybutanoyl-CoA. (S)-3-Hydroxybutanoyl-CoA <=> Crotonoyl-CoA + H2O (R03026, EC 4.2.1.17). Catalysed by enoyl-CoA hydratase: CUJ91_15825.
- Acetoacetyl-CoA => Acetyl-CoA. 2 Acetyl-CoA <=> CoA + Acetoacetyl-CoA (R00238, EC 2.3.1.9). Catalysed by acetyl-CoA C-acetyltransferase: CUJ91_01295, CUJ91_08195, CUJ91_08220, CUJ91_09895, CUJ91_21010.
- 5-Hydroxy-N-formylkynurenine => 5-Hydroxykynurenine. 5-Hydroxy-N-formylkynurenine + H2O <=> 5-Hydroxykynurenine + Formate (R04911, EC 3.5.1.9). Catalysed by arylformamidase: kynB, CUJ91_33535.
- 5-Hydroxyindoleacetaldehyde => 5-Hydroxyindoleacetate. 5-Hydroxyindoleacetaldehyde + NAD+ + H2O <=> 5-Hydroxyindoleacetate + H+ + NADH (R04903, EC 1.2.1.3). Catalysed by aldehyde dehydrogenase (NAD+): CUJ91_04375, CUJ91_09170, CUJ91_09680, CUJ91_19215, CUJ91_19455, CUJ91_19750, CUJ91_31550.

Compounds on the reference map, across all species
Acetyl-CoA; L-Tryptophan; Anthranilate; 2-Oxoadipate; L-Kynurenine; Indolepyruvate; Acetoacetyl-CoA; Tryptamine; Indole; Glutaryl-CoA; 3-Hydroxyanthranilate; Indole-3-acetaldehyde; 5-Hydroxy-L-tryptophan; Serotonin; Crotonoyl-CoA; Indole-3-acetate; Indole-3-ethanol; N-Acetylserotonin; 7,8-Dihydroxykynurenate; (S)-3-Hydroxybutanoyl-CoA; 7,8-Dihydro-7,8-dihydroxykynurenate; 4-(2-Aminophenyl)-2,4-dioxobutanoate; Melatonin; 4-Hydroxy-2-quinolinecarboxylic acid; 2-Aminophenol; 2-Aminophenoxazin-3-one; N-Acetylisatin; 2-Aminomuconate; N-Acetylindoxyl; Xanthurenic acid; (Indol-3-yl)acetamide; L-Formylkynurenine; 2,3-Dihydroxyindole; Indole-3-acetaldehyde oxime; 3-Indoleacetonitrile; 3-Hydroxy-L-kynurenine; (Indol-3-yl)glycolaldehyde; gamma-Oxalocrotonate; 2-Formylaminobenzaldehyde; Quinolinate; 2-Aminomuconate semialdehyde; 2-Amino-3-carboxymuconate semialdehyde; 5-Hydroxyindoleacetaldehyde; 5-Hydroxyindoleacetate; 3-Hydroxykynurenamine; 4,8-Dihydroxyquinoline; 5-Hydroxykynurenamine; 4,6-Dihydroxyquinoline; Cinnavalininate; 5-(3'-Carboxy-3'-oxopropenyl)-4,6-dihydroxypicolinate; Formyl-N-acetyl-5-methoxykynurenamine; 6-Hydroxymelatonin; 3-Methylindolepyruvate; 4-(2-Amino-3-hydroxyphenyl)-2,4-dioxobutanoate; 5-Hydroxyindolepyruvate; Formyl-5-hydroxykynurenamine; 5-Hydroxy-N-formylkynurenine; 5-Hydroxykynurenine; 4-(2-Amino-5-hydroxyphenyl)-2,4-dioxobutanoate; Formylanthranilate; 5-(2'-Formylethyl)-4,6-dihydroxypicolinate; 5-(2'-Carboxyethyl)-4,6-dihydroxypicolinate; 5-(3'-Carboxy-3'-oxopropyl)-4,6-dihydroxypicolinate; Indoxyl; 5-Methoxytryptamine; 5-Methoxyindoleacetate; 6-Hydroxykynurenate; 8-Methoxykynurenate; 3-Methoxyanthranilate; 5-Hydroxyindoleacetylglycine; 3-Methyldioxyindole; 2-Formaminobenzoylacetate; Glucobrassicin; N-Methylserotonin; N-Methyltryptamine; Skatole; Picolinic acid; Indolylmethylthiohydroximate; Indolylmethyl-desulfoglucosinolate; S-(Indolylmethylthiohydroximoyl)-L-cysteine; N-Hydroxyl-tryptamine; (R)-(Indol-3-yl)lactate; 2-Oxoindole-3-acetate; Didemethylasterriquinone D

Related pathways
- Glycolysis / Gluconeogenesis; Benzoate degradation; Phenylalanine, tyrosine and tryptophan biosynthesis; Aminobenzoate degradation; Nicotinate and nicotinamide metabolism
